Molybdopterin biosynthesis in Moorena bouillonii PNG

Class: Cofactor biosynthesis. Proteins placed by automatic annotation (unreviewed entries).

Member: molybdopterin molybdotransferase (EC 2.10.1.1). Genes: BJP37_25940 (A0A1U7N7Q6)
  adenylyl-molybdopterin + molybdate = Mo-molybdopterin + AMP + H(+) [RHEA:35047]
Member: GTP 3',8-cyclase (EC 4.1.99.22). Genes: moaA (BJP37_27070, A0A1U7N885)
  GTP + AH2 + S-adenosyl-L-methionine = (8S)-3',8-cyclo-7,8-dihydroguanosine 5'-triphosphate + 5'-deoxyadenosine + L-methionine + A + H(+) [RHEA:49576]
Member: cyclic pyranopterin monophosphate synthase (EC 4.6.1.17). Genes: moaC (BJP37_02185, A0A1U7MWD8)
  (8S)-3',8-cyclo-7,8-dihydroguanosine 5'-triphosphate = cyclic pyranopterin phosphate + diphosphate [RHEA:49580]
Other members. Genes: BJP37_02190 (A0A1U7MWJ1), BJP37_25510 (A0A1U7N7J7)
